Histidine biosynthesis in Viridibacillus JNUCC-6

Genome GCF_015159555.1 (Bacilli); 10 of 11 orthologous groups present.

- PrsA, Phosphoribosylpyrophosphate synthetase (COG0462; EC 2.7.6.1): JNUCC6_RS14305 (WP_038179251.1, 319 aa)
  D-ribose 5-phosphate + ATP = 5-phospho-alpha-D-ribose 1-diphosphate + AMP + H(+)
- HisG, ATP phosphoribosyltransferase (COG0040; EC 2.4.2.17): JNUCC6_RS11110 (WP_193740909.1, 207 aa)
  1-(5-phospho-beta-D-ribosyl)-ATP + diphosphate = 5-phospho-alpha-D-ribose 1-diphosphate + ATP
- HisI2, Phosphoribosyl-ATP pyrophosphohydrolase (COG0140; EC 3.6.1.31): JNUCC6_RS11080 (WP_193740903.1, 206 aa)
  1-(5-phospho-beta-D-ribosyl)-ATP + H2O = 1-(5-phospho-beta-D-ribosyl)-5'-AMP + diphosphate + H(+)
- HisI1, Phosphoribosyl-AMP cyclohydrolase (COG0139; EC 3.5.4.19): JNUCC6_RS11080 (WP_193740903.1, 206 aa)
  1-(5-phospho-beta-D-ribosyl)-5'-AMP + H2O = 1-(5-phospho-beta-D-ribosyl)-5-[(5-phospho-beta-D-ribosylamino)methylideneamino]imidazole-4-carboxamide
- HisA, Phosphoribosylformimino-5-aminoimidazole carboxamide ribonucleotide (ProFAR) isomerase (COG0106; EC 5.3.1.16): JNUCC6_RS11090 (WP_193740905.1, 245 aa)
  1-(5-phospho-beta-D-ribosyl)-5-[(5-phospho-beta-D-ribosylamino)methylideneamino]imidazole-4-carboxamide = 5-[(5-phospho-1-deoxy-D-ribulos-1-ylimino)methylamino]-1-(5-phospho-beta-D-ribosyl)imidazole-4-carboxamide
- HisF, Imidazole glycerol-phosphate, synthase subunit (COG0107; EC 4.3.2.10): JNUCC6_RS11085 (WP_193740904.1, 252 aa)
  5-[(5-phospho-1-deoxy-D-ribulos-1-ylimino)methylamino]-1-(5-phospho-beta-D-ribosyl)imidazole-4-carboxamide + L-glutamine = D-erythro-1-(imidazol-4-yl)glycerol 3-phosphate + 5-amino-1-(5-phospho-beta-D-ribosyl)imidazole-4-carboxamide + L-glutamate + H(+)
- HisH, Imidazole glycerol-phosphate synthase, glutamine amidotransferase subunit (COG0118; EC 4.3.2.10): JNUCC6_RS11095 (WP_193740906.1, 216 aa)
  5-[(5-phospho-1-deoxy-D-ribulos-1-ylimino)methylamino]-1-(5-phospho-beta-D-ribosyl)imidazole-4-carboxamide + L-glutamine = D-erythro-1-(imidazol-4-yl)glycerol 3-phosphate + 5-amino-1-(5-phospho-beta-D-ribosyl)imidazole-4-carboxamide + L-glutamate + H(+)
- HisB2, Imidazole glycerol-phosphate dehydratase (COG0131; EC 4.2.1.19): JNUCC6_RS11100 (WP_076034475.1, 200 aa)
  D-erythro-1-(imidazol-4-yl)glycerol 3-phosphate = 3-(imidazol-4-yl)-2-oxopropyl phosphate + H2O
- HIS2, Histidinol phosphatase, PHP family (COG1387; EC 3.1.3.15): JNUCC6_RS06220 (WP_193740154.1, 277 aa), JNUCC6_RS09450 (WP_193740676.1, 568 aa), JNUCC6_RS09805 (WP_193740729.1, 265 aa)
  L-histidinol phosphate + H2O = L-histidinol + phosphate
- HisD, Histidinol dehydrogenase (COG0141; EC 1.1.1.23): JNUCC6_RS11105 (WP_193740908.1, 431 aa)
  L-histidinol + 2 NAD(+) + H2O = L-histidine + 2 NADH + 3 H(+)
Not found in this genome: HisB1/GmhB (COG0241)
